Glyoxylate cycle in Penicillium steckii

Class: Carbohydrate metabolism. Proteins placed by automatic annotation (unreviewed entries).

Sub-pathway: (S)-malate from isocitrate
Step 2 of 2: malate synthase (EC 2.3.3.9). Genes: PENSTE_c011G04603 (A0A1V6T815)
  glyoxylate + acetyl-CoA + H2O = (S)-malate + CoA + H(+) [RHEA:18181]
